Virion - Hepatitis viruses - Grus americana (Whooping crane)
KEGG pathway game03272
Organism: Grus americana (Whooping crane) (Eukaryotes > Animals > Birds > other Neoaves)
Genes are placed on KEGG's reference pathway by orthology. The organism may not use every step.
Only part of this genome's gene assignments is listed here.
Class: Genetic Information Processing > Information processing in viruses

Genes
* DPP4 (129208061): dipeptidyl-peptidase 4 [K01278; EC 3.4.14.5]
* EGFR (129202464): epidermal growth factor receptor [K04361; EC 2.7.10.1]
* CLDN25 (129196250): claudin [K06087]
* CLDN34 (129201389): claudin [K06087]
* CLDN12 (129203274): claudin [K06087]
* CLDN20 (129204845): claudin [K06087]
* 129205673: claudin [K06087]
* CLDN23 (129206306): claudin [K06087]
* CLDN11 (129209985): claudin [K06087]
* CLDN1 (129210161): claudin [K06087]
* CLDN16 (129210229): claudin [K06087]
* CLDN18 (129210252): claudin [K06087]
* 129210269: claudin [K06087]
* CLDN2 (129211973): claudin [K06087]
* CLDN14 (129213772): claudin [K06087]
* 129213845: claudin [K06087]
* CLDN5 (129213847): claudin [K06087]
* CLDN10 (129214339): claudin [K06087]
* 129214982: claudin [K06087]
* CLDN3 (129215002): claudin [K06087]
* CLDN19 (129215820): claudin [K06087]
* 129215897: claudin [K06087]
* 129215907: claudin [K06087]
* OCLN (129197282): occludin [K06088]
* HSPG2 (129215769): basement membrane-specific heparan sulfate proteoglycan core protein [K06255]
* CD9 (129201751): CD9 antigen [K06460]
* CD63 (129198100): CD63 antigen [K06497]
* CD81 (129206586): CD81 antigen [K06508]
* LAMP1 (129195608): lysosomal-associated membrane protein 1/2 [K06528]
* LAMP2 (129211738): lysosomal-associated membrane protein 1/2 [K06528]
* TSG101 (129207571): ESCRT-I complex subunit TSG101 [K12183]
* CHMP1B (129211740): charged multivesicular body protein 1 [K12197]
* CHMP1A (129212365): charged multivesicular body protein 1 [K12197]
* PDCD6IP (129202149): programmed cell death 6-interacting protein [K12200]
* SCARB1 (129213864): scavenger receptor class B, member 1 [K13885]
* SLC10A1 (129206750): solute carrier family 10 (sodium/bile acid cotransporter), member 1 [K14341]
* CHMP7 (129196676): charged multivesicular body protein 7 [K15053]
* IST1 (129212089): vacuolar protein sorting-associated protein IST1 [K19476]
